Organism: Succinatimonas hippei YIT 12066. Proteins placed by automatic annotation (unreviewed entries).

Sub-pathway: phosphatidylethanolamine from CDP-diacylglycerol
Step 2 of 2: phosphatidylserine decarboxylase (EC 4.1.1.65). Genes: psd (HMPREF9444_01688, E8LLR8)
  a 1,2-diacyl-sn-glycero-3-phospho-L-serine + H(+) = a 1,2-diacyl-sn-glycero-3-phosphoethanolamine + CO2 [RHEA:20828]

Pathway: phosphatidylethanolamine biosynthesis (phospholipid metabolism) in Succinatimonas hippei YIT 12066.
